A KEGG organism pathway
Organism: Sodalis praecaptivus (Prokaryotes > Bacteria > Enterobacteria > Sodalis)
Genes are placed on KEGG's reference pathway by orthology. The organism may not use every step.

## Reaction sequence 1
1) D-Glucuronate <=> D-Fructuronate (R01482, EC 5.3.1.12). Catalysed by glucuronate isomerase: uxaC (Sant_3652).
2) D-Fructuronate <=> D-Mannonate. D-Mannonate + NAD+ <=> D-Fructuronate + NADH + H+ (R02454, EC 1.1.1.57). Catalysed by fructuronate reductase: Sant_0034, yeiQ (Sant_1411), uxuA (Sant_1043).
3) D-Mannonate <=> 2-Dehydro-3-deoxy-D-gluconate. D-Mannonate <=> 2-Dehydro-3-deoxy-D-gluconate + H2O (R05606, EC 4.2.1.8). Catalysed by mannonate dehydratase: uxuB (Sant_1042), Sant_P0098; mannonate dehydratase: Sant_P0012.
4) 2-Dehydro-3-deoxy-D-gluconate <=> 2-Dehydro-3-deoxy-6-phospho-D-gluconate. ATP + 2-Dehydro-3-deoxy-D-gluconate <=> ADP + 2-Dehydro-3-deoxy-6-phospho-D-gluconate (R01541, EC 2.7.1.45). Catalysed by 2-dehydro-3-deoxygluconokinase: kdgK (Sant_0184).
5) 2-Dehydro-3-deoxy-6-phospho-D-gluconate <=> Pyruvate + D-Glyceraldehyde 3-phosphate. 2-Dehydro-3-deoxy-6-phospho-D-gluconate <=> D-Glyceraldehyde 3-phosphate + Pyruvate (R05605, EC 4.1.2.14). Catalysed by 2-dehydro-3-deoxyphosphogluconate aldolase / (4S)-4-hydroxy-2-oxoglutarate aldolase: eda (Sant_1699).

## Reaction sequence 2
1) D-Galacturonate <=> D-Tagaturonate (R01983, EC 5.3.1.12). Catalysed by glucuronate isomerase: uxaC.
2) D-Tagaturonate => D-Altronate. D-Altronate + NAD+ <=> D-Tagaturonate + NADH + H+ (R02555, EC 1.1.1.58). Catalysed by tagaturonate reductase: uxaB (Sant_3651).
3) D-Altronate => 2-Dehydro-3-deoxy-D-gluconate. D-Altronate <=> 2-Dehydro-3-deoxy-D-gluconate + H2O (R01540, EC 4.2.1.7). Catalysed by altronate hydrolase: uxaA (Sant_3650).
4) 2-Dehydro-3-deoxy-D-gluconate <=> 2-Dehydro-3-deoxy-6-phospho-D-gluconate. Reaction R01541 (kdgK), as in step 4 of reaction sequence 1.
5) 2-Dehydro-3-deoxy-6-phospho-D-gluconate <=> Pyruvate + D-Glyceraldehyde 3-phosphate. Reaction R05605 (eda), as in step 5 of reaction sequence 1.

## Further reactions
  UDP-glucose <=> UDP-glucuronate. UDP-glucose + H2O + 2 NAD+ <=> UDP-glucuronate + 2 NADH + 2 H+ (R00286, EC 1.1.1.22). Catalysed by UDPglucose 6-dehydrogenase: ugd (Sant_1830).
  Xylitol <=> D-Xylulose. Xylitol + NAD+ <=> D-Xylulose + NADH + H+ (R01896, EC 1.1.1.9). Catalysed by D-xylulose reductase: Sant_3108.
  D-Xylulose <=> D-Xylulose 5-phosphate. ATP + D-Xylulose <=> ADP + D-Xylulose 5-phosphate (R01639, EC 2.7.1.17). Catalysed by xylulokinase: Sant_3107, xylB (Sant_3756), Sant_1620.
  D-Glucose 1-phosphate => UDP-glucose. UTP + D-Glucose 1-phosphate <=> Diphosphate + UDP-glucose (R00289, EC 2.7.7.9). Catalysed by UTP--glucose-1-phosphate uridylyltransferase: galF (Sant_1463), galU (Sant_1829).
  L-Gulonate <=> D-Fructuronate. L-Gulonate + NAD+ <=> D-Fructuronate + NADH + H+ (R10848, EC 1.1.1.380). Catalysed by L-gulonate 5-dehydrogenase: Sant_0032.
  3-Dehydro-L-gulonate <=> (4R,5S)-4,5,6-Trihydroxy-2,3-dioxohexanoate. 3-Dehydro-L-gulonate + NAD+ <=> (4R,5S)-4,5,6-Trihydroxy-2,3-dioxohexanoate + NADH + H+ (R02637, EC 1.1.1.130). Catalysed by 3-dehydro-L-gulonate 2-dehydrogenase: Sant_1948.
  3-Dehydro-L-gulonate <=> (4R,5S)-4,5,6-Trihydroxy-2,3-dioxohexanoate. 3-Dehydro-L-gulonate + NADP+ <=> (4R,5S)-4,5,6-Trihydroxy-2,3-dioxohexanoate + NADPH + H+ (R02639, EC 1.1.1.130). Catalysed by 3-dehydro-L-gulonate 2-dehydrogenase: Sant_1948.
  3-Dehydro-L-gulonate => 3-Dehydro-L-gulonate 6-phosphate. 3-Dehydro-L-gulonate + ATP <=> 3-Dehydro-L-gulonate 6-phosphate + ADP (R07127, EC 2.7.1.53). Catalysed by L-xylulokinase: Sant_3733.
  L-Xylulose <=> L-Xylulose 5-phosphate. ATP + L-Xylulose <=> ADP + L-Xylulose 5-phosphate (R01901, EC 2.7.1.53). Catalysed by L-xylulokinase: Sant_3733.
  L-Xylulose <=> L-Xylulose 1-phosphate. ATP + L-Xylulose <=> ADP + L-Xylulose 1-phosphate (R01902, EC 2.7.1.5). Catalysed by rhamnulokinase: rhaB (Sant_0749).
  L-Xylulose 1-phosphate <=> Glycerone phosphate + Glycolaldehyde (R01785, EC 4.1.2.19). Catalysed by rhamnulose-1-phosphate aldolase: rhaD (Sant_0751).
  D-Xylonate <=> 2-Dehydro-3-deoxy-D-xylonate. D-Xylonate <=> 2-Dehydro-3-deoxy-D-xylonate + H2O (R02429, EC 4.2.1.82). Catalysed by xylonate dehydratase: yjhG (Sant_3784).
  2-Dehydro-3-deoxy-D-xylonate <=> Pyruvate. 2-Dehydro-3-deoxy-D-xylonate <=> Pyruvate + Glycolaldehyde (R01782, EC 4.1.2.28). Catalysed by 2-dehydro-3-deoxy-D-pentonate aldolase: Sant_3778, Sant_3785.
  2,5-Dioxopentanoate => 2-Oxoglutarate. 2,5-Dioxopentanoate + NADP+ + H2O <=> 2-Oxoglutarate + NADPH + H+ (R00264, EC 1.2.1.26). Catalysed by 2,5-dioxopentanoate dehydrogenase: aldH (Sant_2373).
  D-Xylose <=> D-Xylulose (R01432, EC 5.3.1.5). Catalysed by xylose isomerase: xlyA (Sant_3755).
  D-Xylulose <=> D-Lyxose (R01898, EC 5.3.1.15). Catalysed by D-lyxose ketol-isomerase: Sant_3109.
  5-Dehydro-4-deoxy-D-glucuronate <=> (4S)-4,6-Dihydroxy-2,5-dioxohexanoate (R04383, EC 5.3.1.17). Catalysed by 4-deoxy-L-threo-5-hexosulose-uronate ketol-isomerase: kduI (Sant_2090).
  4-Deoxy-L-threo-hex-4-enopyranuronate <=> 5-Dehydro-4-deoxy-D-glucuronate (R13196, EC 4.2.99.25). Catalysed by unsaturated pyranuronate lyase: kgdF (Sant_2089).
  2-Dehydro-3-deoxy-D-gluconate <=> (4S)-4,6-Dihydroxy-2,5-dioxohexanoate. 2-Dehydro-3-deoxy-D-gluconate + NAD+ <=> (4S)-4,6-Dihydroxy-2,5-dioxohexanoate + NADH + H+ (R01542, EC 1.1.1.127). Catalysed by 2-dehydro-3-deoxy-D-gluconate 5-dehydrogenase: Sant_0992, kduD (Sant_2091).
  D-Ribulose 5-phosphate <=> D-Xylulose 5-phosphate (R01529, EC 5.1.3.1). Catalysed by ribulose-phosphate 3-epimerase: rpe (Sant_0387), Sant_3805.
  D-Arabinose <=> D-Ribulose (R01577, EC 5.3.1.3). Catalysed by L-fucose/D-arabinose isomerase: fucI (Sant_3737).
  D-Ribulose <=> D-Ribulose 5-phosphate. ATP + D-Ribulose <=> ADP + D-Ribulose 5-phosphate (R01526, EC 2.7.1.16, 2.7.1.47). Catalysed by L-ribulokinase: araB (Sant_2020); D-ribulokinase: Sant_0308.
  D-Ribulose => D-Ribulose 1-phosphate. ATP + D-Ribulose <=> ADP + D-Ribulose 1-phosphate (R12695, EC 2.7.1.51). Catalysed by L-fuculokinase: fucK (Sant_3738), Sant_0679.
  D-Ribulose 1-phosphate <=> Glycerone phosphate + Glycolaldehyde (R12696, EC 4.1.2.17). Catalysed by L-fuculose-phosphate aldolase: fucA (Sant_3735).
  L-Arabinose <=> L-Ribulose (R01761, EC 5.3.1.4). Catalysed by L-arabinose isomerase: araA (Sant_2021).
  L-Ribulose <=> L-Ribulose 5-phosphate. ATP + L-Ribulose <=> ADP + L-Ribulose 5-phosphate (R02439, EC 2.7.1.16). Catalysed by L-ribulokinase: araB.
  L-Ribulose 5-phosphate <=> D-Xylulose 5-phosphate (R05850, EC 5.1.3.4). Catalysed by L-ribulose-5-phosphate 4-epimerase: araD (Sant_1878).

This pathway is Pentose and glucuronate interconversions - Sodalis praecaptivus.
KEGG pathway sod00040
Class: Metabolism > Carbohydrate metabolism

## Modules complete in this genome
  Glucuronate degradation, glucuronate => pyruvate + glyceraldehyde-3P (M00061)
  Galacturonate degradation, bacteria, galacturonate => pyruvate + glyceraldehyde-3P (M00631)
